61622 (GEMsforTrophicLevels): Miscellaneous
Organism: Rhinopithecus roxellana
98 reactions and 87 genes.

- CO2 + H2O ⇌ carbonate in the extracellular. HMR_5407 (EC 4.2.1.1), encoded by CA3 or CA13 or CA14 or CA2 or CA12 or CA8 or CA5B or ENSRROG00000034354 or CA6 or NAE1 or CA1 or CA7 or ENSRROG00000042576 or CA9 or CA5A. PMID 10938543, 11493685, 12713833, 12747791, 14640555, 17259996, 17504134, 17826101, 7011879, 7672338.
- carbonate → H+ + HCO3- in the extracellular. HMR 5409, no gene assigned.
- CO2 + H2O → H+ + HCO3- in the cytosol. HMR_3955 (EC 4.2.1.1), encoded by CA3 or CA13 or CA14 or CA2 or CA12 or CA8 or CA5B or ENSRROG00000034354 or CA6 or NAE1 or CA1 or CA7 or ENSRROG00000042576 or CA9 or CA5A.
- H+ + HCO3- ⇌ carbonate in the cytosol. HMR_8749, no gene assigned.
- CO2 + H2O ⇌ carbonate in the cytosol. HMR_5406 (EC 4.2.1.1), encoded by CA3 or CA13 or CA14 or CA2 or CA12 or CA8 or CA5B or ENSRROG00000034354 or CA6 or NAE1 or CA1 or CA7 or ENSRROG00000042576 or CA9 or CA5A. PMID 10938543, 11493685, 12713833, 12747791, 14640555, 17259996, 17504134, 17826101, 7011879, 7672338.
- 2 H2O2 → 2 H2O + O2 in the peroxisome. HMR_3984 (EC 1.11.1.6), encoded by CAT or ABTB2. PMID 12054464, 1657986.
- H2O2 + methanol → formaldehyde + 2 H2O in the cytosol. HMR_4201 (EC 1.11.1.6, 1.11.1.7), encoded by CAT or PXDN or PXDNL or EPX or LPO or PRDX6. PMID 12054464.
- methanol + NAD+ → formaldehyde + H+ + NADH in the cytosol. HMR_4202 (EC 1.1.1.244), encoded by ADH5 or ADH7 or ADH4 or PTGR3 or ENSRROG00000034705 or ADHFE1.
- NH4+ ⇌ H+ + NH3 in the cytosol. HMR_5127, no gene assigned.
- NH4+ ⇌ H+ + NH3 in the extracellular. HMR_5128, no gene assigned.
- H2O + triphosphate → H+ + Pi + PPi in the cytosol. HMR_5363 (EC 3.6.1.25), no gene assigned. PMID 11278456.
- H2O + PPi → H+ + 2 Pi in the nucleus. HMR_7794, encoded by PRUNE1 or PPA2 or PPA1 or ENSRROG00000042067 or LHPP.
- H2O + triphosphate → H+ + Pi + PPi in the mitochondria. HMR_8617, no gene assigned.
- H+ + HCO3- ⇌ carbonate in the mitochondria. HMR_8750, no gene assigned.
- CO2 + H2O ⇌ carbonate in the mitochondria. HMR_8751 (EC 4.2.1.1), encoded by CA5B or CA5A.
- H2O2 + methanol → formaldehyde + 2 H2O in the lysosome. HMR_8752 (EC 1.11.1.7, 1.11.1.8, 1.11.2.2), encoded by MPO or EPX or LPO or PRDX6 or TPO.
- H+ + NADP+ + 2 reduced ferredoxin ⇌ NADPH + 2 oxidized ferredoxin in the mitochondria. HMR_7741 (EC 1.18.1.2), encoded by FDXR.
- H+ + NADPH + ubiquinone → NADP+ + ubiquinol in the cytosol. Thioredoxin (Ubiquinone 10) Reductase (NADPH) (EC 1.8.1.9), encoded by TXNRD1 or LOC104665083. PMID 12435734, 8577704, 8999974.
- H+ + NADH + ubiquinone → NAD+ + ubiquinol in the cytosol. Thioredoxin (Ubiquinone 10) Reductase (NADH) (EC 1.8.1.9), encoded by TXNRD1 or LOC104665083. PMID 12435734, 8577704, 8999974.
- 2 ferrocytochrome B5 + 2 H+ + O2 + palmitoyl-CoA → 2 ferricytochrome B5 + 2 H2O + palmitoleoyl-CoA in the cytosol. Steroyl Coenzyme A, Hydrogen-Donor:Oxygen Oxidoreductase Polyunsaturated Fatty Acid Biosynthesis (EC 1.14.19.1), encoded by ENSRROG00000033021 or SCD5 or SCD. PMID 15907797, 17530838, 18286258.
- 2 ferrocytochrome B5 + 2 H+ + O2 + stearoyl-CoA → 2 ferricytochrome B5 + 2 H2O + oleoyl-CoA in the cytosol. Steroyl Coenzyme A, Hydrogen-Donor:Oxygen Oxidoreductase Polyunsaturated Fatty Acid Biosynthesis (EC 1.14.19.1), encoded by ENSRROG00000033021 or SCD5 or SCD. PMID 15907797, 17530838, 18286258.
- 3 H2O + 6-[(1S,2R)-1,2-dihydroxy-3-triphosphooxypropyl]-7,8-dihydropterin ⇌ dihydroneopterin + 2 H+ + 3 Pi in the extracellular. 2-Amino-4-Hydroxy-6- (Erythro-1, 2, 3-Trihydroxypropyl) Dihydropteridine Triphosphate Phosphohydrolase (Alkaline Optimum) (EC 3.1.3.1), encoded by ALPL. PMID 1730777.
- H2O + NAD+ + 3,4-dihydroxymandelaldehyde ⇌ 2 H+ + NADH + 3,4-dihydroxymandelate in the mitochondria. 3, 4-Dihydroxymandelaldehyde:NAD+ Oxidoreductase Tyrosine Metabolism (EC 1.2.1.5), encoded by ALDH3A1 or ALDH1A3 or ALDH3B2 or ALDH3B1. PMID 10424772, 11958479, 3466164.
- H2O + NADP+ + 3,4-dihydroxymandelaldehyde → 2 H+ + NADPH + 3,4-dihydroxymandelate in the mitochondria. 3, 4-Dihydroxymandelaldehyde:NADP+ Oxidoreductase Tyrosine Metabolism (EC 1.2.1.5), encoded by ALDH3A1 or ALDH1A3 or ALDH3B2 or ALDH3B1. PMID 11790142, 12604221.
- H2O + NAD+ + 3-methoxy-4-hydroxyphenylacetaldehyde ⇌ 2 H+ + NADH + homovanillate in the mitochondria. 3-Methoxy-4-Hydroxyphenylacetaldehyde:NAD+ Oxidoreductase Tyrosine Metabolism (EC 1.2.1.5), encoded by ALDH3A1 or ALDH1A3 or ALDH3B2 or ALDH3B1. PMID 17379813, 18621017.
- H2O + NADP+ + 3-methoxy-4-hydroxyphenylacetaldehyde → 2 H+ + NADPH + homovanillate in the mitochondria. 3-Methoxy-4-Hydroxyphenylacetaldehyde:NADP+ Oxidoreductase Tyrosine Metabolism (EC 1.2.1.5), encoded by ALDH3A1 or ALDH1A3 or ALDH3B2 or ALDH3B1. PMID 1898068.
- H2O + NAD+ + 3-methoxy-4-hydroxyphenylglycolaldehyde ⇌ 2 H+ + NADH + vanillylmandelate in the mitochondria. 3-Methoxy-4-Hydroxyphenylglycolaldehyde:NAD+ Oxidoreductase Tyrosine Metabolism (EC 1.2.1.5), encoded by ALDH3A1 or ALDH1A3 or ALDH3B2 or ALDH3B1. PMID 17379813, 18621017.
- H2O + NADP+ + 3-methoxy-4-hydroxyphenylglycolaldehyde → 2 H+ + NADPH + vanillylmandelate in the mitochondria. 3-Methoxy-4-Hydroxyphenylglycolaldehyde:NADP+ Oxidoreductase Tyrosine Metabolism (EC 1.2.1.5), encoded by ALDH3A1 or ALDH1A3 or ALDH3B2 or ALDH3B1. PMID 17379813, 18621017.
- 4 H+ + uroporphyrinogen I ⇌ 4 CO2 + coproporphyrinogen I in the extracellular. Uroporphyrinogen I Carboxy-Lyase (EC 4.1.1.37), encoded by UROD. PMID 17360334.
- cholesterol + (2E)-hexadecenoyl-CoA → cholesterol-ester-palmn + CoA in the endoplasmic reticulum. Sterol O-Acyltransferase (EC 2.3.1.26), encoded by SOAT1 or SOAT2. PMID 2760547, 7822296, 9242919.
- sn-glycerol-3-phosphate + (2E)-hexadecenoyl-CoA → 1-acylglycerol-3P-palmn + CoA in the cytosol. Glycerol-3-Phosphate 1-O-Acyltransferase (EC 2.3.1.15), encoded by GPAT4 or ENSRROG00000028873 or GPAT3. PMID 12573444, 17170135, 17389595.
- H2O + GM1 → galactose + GM2 in the extracellular. D-Galactosyl-N-Acetyl-D-Galactosaminyl- (N-Acetylneuraminyl)-D- Galactosyl-D-Glucosylceramide Galactohydrolase (EC 3.2.1.23), encoded by GLB1. PMID 12133002, 4475632, 5810070.
- butyryl-CoA + ubiquinone → crotonyl-CoA + ubiquinol in the mitochondria. Acyl-CoA Oxidase (EC 1.3.3.6), encoded by ACOX1 or ACOX3. PMID 17603022, 1774065, 3597357, 6240978, 7876265.
- gamma-linolenoyl-CoA + 4 H+ + 2 malonyl-CoA + 2 NADPH + 2 O2 → 4 CO2 + 2 CoA + dihomo-gamma-linolenoyl-CoA + 2 H2O + 2 NADP+ in the endoplasmic reticulum. Long-Chain-Acyl Coenzyme A Dehydrogenase (EC 2.3.1.86), no gene assigned.
- H+ + H2O2 + thiocyanate ⇌ H2O + hypothiocyanite in the extracellular. Dihydrolipoyl Dehydrogenase (EC 1.8.1.4), encoded by LPO. PMID 11013238, 9665099.
- H+ + H2O2 + thiocyanate ⇌ H2O + hypothiocyanite in the lysosome. Dihydrolipoyl Dehydrogenase (EC 1.8.1.4), encoded by MPO or PRDX6. PMID 11013238, 9665099.
- H+ + H2O2 + thiocyanate ⇌ H2O + hypothiocyanite in the mitochondria. Dihydrolipoyl Dehydrogenase (EC 1.8.1.4), encoded by BCKDHB or BCKDHA or DLD. PMID 11013238, 9665099.
- H+ + H2O2 + thiocyanate ⇌ H2O + hypothiocyanite in the nucleus. Dihydrolipoyl Dehydrogenase (EC 1.8.1.4), encoded by MPO. PMID 11013238, 9665099.
- H2O + beta-casomorphin ⇌ isoleucine + beta-casomorphin (1-6) in the extracellular. RE0936, encoded by ACE2. PMID 10969042, 11815627.
- H2O + neocasomorphin ⇌ isoleucine + neocasomorphin (1-5) in the extracellular. RE0937 (EC 3.1.6.2), encoded by ACE2. PMID 10969042, 11815627.
- H2O + apelin-13 ⇌ phenylalanine + apelin-(1-12) in the extracellular. RE0938, encoded by ACE2. PMID 10969042, 11384769, 11815627.
- 2 H2O + kinetensin ⇌ leucine + phenylalanine + kinetensin 1-7 in the extracellular. Chymase (EC 3.4.21.39), encoded by CMA1. PMID 1800960.
- H2O + kinetensin ⇌ leucine + kinetensin 1-8 in the extracellular. Carboxypeptidase A (EC 3.4.17.1), encoded by CPA6 or CPA5 or CPA1 or CPA2. PMID 1800960.
- H2O + neuromedin N ⇌ leucine + neuromedin N(1-4) in the extracellular. Carboxypeptidase A (EC 3.4.17.1), encoded by CPA6 or CPA5 or CPA1 or CPA2. PMID 1309362.
- 3 H2O2 + 2 Cyanosulfurous Acid Anion → 6 H+ + 2 H2O + 2 sulfite + 2 Cyanate in the cytosol. Peroxidase (EC 1.11.1.7), encoded by PRDX6 or TPO. PMID 11013238.
- 3 H2O2 + 2 Cyanosulfurous Acid Anion → 6 H+ + 2 H2O + 2 sulfite + 2 Cyanate in the extracellular. Peroxidase (EC 1.11.1.7), encoded by LPO. PMID 11013238.
- 3 H2O2 + 2 Cyanosulfurous Acid Anion → 6 H+ + 2 H2O + 2 sulfite + 2 Cyanate in the lysosome. Peroxidase (EC 1.11.1.7), encoded by MPO or PRDX6. PMID 11013238.
- 3 H2O2 + 2 Cyanosulfurous Acid Anion → 6 H+ + 2 H2O + 2 sulfite + 2 Cyanate in the nucleus. Peroxidase (EC 1.11.1.7), encoded by MPO. PMID 11013238.
- H2O + neurotensin ⇌ neurotensin 1-10 + neurotensin 11-13 in the mitochondria. Neurolysin (EC 3.4.24.16), encoded by NLN. PMID 11284698, 8869556, 9257187.
- 2 H2O + Dynorphin B ⇌ dynorphin A-(1-5) + Dynorphin B (10-13) + Dynorphin B (6-9) in the cytosol. Thimet Oligopeptidase (EC 3.4.24.15), no gene assigned. PMID 11284698, 8373360.
- H2O + 2,3-cyclic-UMP ⇌ H+ + 3-UMP in the extracellular. 2',3'-Cyclic-Nucleotide 3'-Phosphodiesterase (EC 3.1.4.37), encoded by CNP. PMID 12225906.
- H+ + NADH + O2 + allopregnanolone → H2O + NAD+ + 21-hydroxyallopregnanolone in the endoplasmic reticulum. Steroid 21-Monooxygenase (EC 1.14.99.10), encoded by LOC104674109 or ENSRROG00000043916. PMID 12376740.
- H+ + NADH + O2 + 8-Dehydrocholesterol → H2O + NAD+ + 27Alpha-Hydroxy-8-Dehydrocholesterol in the cytosol. RE2221, no gene assigned. PMID 11254748, 12581873.
- H+ + NADH + O2 + 8-Dehydrocholesterol → H2O + NAD+ + 27Alpha-Hydroxy-8-Dehydrocholesterol in the mitochondria. RE2221, encoded by LOC104660034. PMID 11254748, 12581873.
- H2O + neuromedin B ⇌ neuromedin B(1-3) + neuromedin B(4-10) in the lysosome. Tripeptidyl-Peptidase I (EC 3.4.14.9), encoded by TPP1. PMID 12038963.
- UDP-glucuronate + 3-carboxy-alpha-chromanol → UDP + alpha-CEHC-glucuronide in the endoplasmic reticulum. Glucuronosyltransferase (EC 2.4.1.17), encoded by LOC104667781 or LOC104666351 or ENSRROG00000039620 or LOC104667780. PMID 10191290.
- UDP-glucuronate + gamma-carboxyethyl-hydroxychroman → UDP + gamma-CEHC-glucuronide in the endoplasmic reticulum. Glucuronosyltransferase (EC 2.4.1.17), encoded by LOC104667781 or LOC104666351 or ENSRROG00000039620 or LOC104667780. PMID 10191290.
- H2O + 5-Ht-Moduline ⇌ L-Leucyl-L-Serine + L-Alanyl-L-Leucine in the cytosol. RE2444 (EC 2.5.1.18), no gene assigned. PMID 10440096.
- H2O + N-acetyl-seryl-aspartyl-lysyl-proline ⇌ N-acetyl-seryl-aspartate + lysyl-proline in the extracellular. Peptidyl-Dipeptidase A (EC 3.4.15.1), encoded by ACE2 or LOC104675473. PMID 11244003.
- H+ + NADPH + O2 + Diazepam → formaldehyde + H2O + NADP+ + Nordazepam in the cytosol. Quinine 3-Monooxygenase (EC 1.14.13.67), no gene assigned. PMID 9586962.
- H+ + NADPH + O2 + Diazepam → H2O + NADP+ + formaldehyde + Nordazepam in the endoplasmic reticulum. Quinine 3-Monooxygenase (EC 1.14.13.67), encoded by LOC104673585. PMID 9586962.
- chloride + H+ + H2O2 ⇌ H2O + hypochlorite in the extracellular. Peroxidase (EC 1.11.1.7), encoded by LPO. PMID 10753880.
- H+ + nitrite + hypochlorite ⇌ H2O + nitryl-chloride in the extracellular. Peroxidase (EC 1.11.1.7), encoded by LPO. PMID 9450756.
- H+ + H2O2 + chloride ⇌ H2O + hypochlorite in the lysosome. Peroxidase (EC 1.11.1.7), encoded by MPO or PRDX6. PMID 10753880.
- H+ + hypochlorite + nitrite ⇌ H2O + nitryl-chloride in the lysosome. Peroxidase (EC 1.11.1.7), encoded by MPO or PRDX6. PMID 9450756.
- H+ + H2O2 + chloride ⇌ H2O + hypochlorite in the nucleus. Peroxidase (EC 1.11.1.7), encoded by MPO. PMID 10753880.
- H+ + hypochlorite + nitrite ⇌ H2O + nitryl-chloride in the nucleus. Peroxidase (EC 1.11.1.7), encoded by MPO. PMID 9450756.
- H2O + gamma-CEHC-glucuronide ⇌ H+ + glucuronate + gamma-carboxyethyl-hydroxychroman in the extracellular. Beta-Glucuronidase (EC 3.2.1.31), encoded by KL. PMID 10191290.
- H2O + alpha-CEHC-glucuronide ⇌ H+ + glucuronate + 3-carboxy-alpha-chromanol in the extracellular. Beta-Glucuronidase (EC 3.2.1.31), encoded by KL. PMID 10191290, 10690708, 11087858, 11818531.
- H2O + gamma-CEHC-glucuronide ⇌ glucuronate + H+ + gamma-carboxyethyl-hydroxychroman in the lysosome. Beta-Glucuronidase (EC 3.2.1.31), encoded by LOC104667968. PMID 10191290.
- H2O + alpha-CEHC-glucuronide ⇌ glucuronate + H+ + 3-carboxy-alpha-chromanol in the lysosome. Beta-Glucuronidase (EC 3.2.1.31), encoded by LOC104667968. PMID 10191290, 10690708, 11087858, 11818531.
- UDP-glucuronate + 2-Hydroxyamino-3,8-Dimethylimidazo[4,5-F]Quinoxaline → H+ + UDP + 2-Hydroxyamino-Meiqx-N2-(Beta-1-Glucosiduronyl)-2-Hydroxyamino-3,8-Dimethylimidazo[4,5-F]Quinoxaline in the endoplasmic reticulum. Glucuronosyltransferase (EC 2.4.1.17), encoded by LOC104667781 or LOC104666351 or ENSRROG00000039620 or LOC104667780. PMID 10537291.
- 3 DHA + 5 H+ + 5 O2- → 3 10-peroxy-docosahexaenoate + 4 H2O in the cytosol. RE2852C, no gene assigned. PMID 10694406.
- 3-(Methylthio)Propionate ⇌ Methanethiol + Acrylate in the cytosol. RE3515 (EC 1.14.13.30), no gene assigned. PMID 479166.
- PAPS + P-Cresol → PAP + P-Cresol Sulfate in the cytosol. P-Cresol Sulfate Formation from P-Cresol, encoded by LOC104682154 or LOC104681109. PMID 19667173, 22306194.
- H2O + NADP+ + Indole → 2 H+ + NADPH + Indoxyl in the cytosol. Indoxyl Formation from Indole, encoded by LOC104680852. PMID 11808865, 12064372, 21343587.
- PAPS + Indoxyl → PAP + Indoxyl Sulfate in the cytosol. Indoxyl Sulfate Formation from Indoxyl, encoded by LOC104682154 or LOC104681109. PMID 11808865, 12064372, 21343587.
- SAM + Band Membrane Protein (Universal, Erythrocyte --> 2.1,3,4.1) ⇌ H+ + SAH + Band Membrane Protein (Methylated, Universal, Erythrocyte -> 2.1,3,4.1) in the cytosol. Band Membrane Protein-Methyltransferase, no gene assigned. PMID 21749716.
- H+ + OAA → CO2 + pyruvate in the cytosol. Oxaloacetate Decarboxylase (EC 1.1.1.38, 1.1.1.40, 4.1.1.3), no gene assigned.
- de-Fuc form of PA6 (wo peptide linkage) [cytosol] ⇌ de-Fuc form of PA6 (wo peptide linkage) [lysosome]. Transport of De-Fuc Form of Pa6, Lysosomal, no gene assigned.
- oxidized dithiothreitol + 3-hydroxy-2-methyl-3-phytyl-2,3-dihydronaphthoquinone → dithiothreitol + 2,3-epoxy-2,3-dihydro-2-methyl-3-phytyl-1,4-naphthoquinone in the cytosol. HMR_10070, no gene assigned.
- dADP + H2O + oxidized thioredoxin → ADP + thioredoxin in the mitochondria. 2-Deoxyuridine 5-Diphosphate:Oxidized-Thioredoxin 2-Oxidoreductase (EC 1.17.4.1), encoded by (RRM1 and RRM2 and RRM2B) or ((TXN2 or ENSRROG00000028656) and RRM1 and RRM2 and RRM2B). PMID 5553404, 5671058.
- NADP+ + thioredoxin → H+ + NADPH + oxidized thioredoxin in the mitochondria. NADPH:Oxidized-Thioredoxin Oxidoreductase (EC 1.8.1.9), encoded by TXNRD2 or TXNRD1 or LOC104665083. PMID 5553404, 5671058.
- dGDP + H2O + oxidized thioredoxin → GDP + thioredoxin in the mitochondria. 2-Deoxyuridine 5-Diphosphate:Oxidized-Thioredoxin 2-Oxidoreductase (EC 1.17.4.1), encoded by (RRM1 and RRM2 and RRM2B) or ((TXN2 or ENSRROG00000028656) and RRM1 and RRM2 and RRM2B). PMID 5553404, 5671058.
Boundary reactions, extracellular, both ways: PI pool; 12(S)-HHT; 5-S-glutathionyl-L-dopa; 5-S-Cysteinylglycine Dopa; 5-S-cysteinyldopa; Galactosyl Glucosyl Ceramide; GA1; GM1alpha; GM2alpha; Ganglioside Gm1; GM1b; GD1b; GT1b; NADH.

Genes: CA3, CA13, CA14, CA2, CA12, CA8, CA5B, ENSRROG00000034354, CA6, NAE1, CA1, CA7, ENSRROG00000042576, CA9, CA5A, CAT, ABTB2, PXDN, PXDNL, EPX, LPO, PRDX6, ADH5, ADH7, ADH4, PTGR3, ENSRROG00000034705, ADHFE1, PRUNE1, PPA2, PPA1, ENSRROG00000042067, LHPP, MPO, TPO, FDXR, TXNRD1, LOC104665083, ENSRROG00000033021, SCD5, SCD, ALPL, ALDH3A1, ALDH1A3, ALDH3B2, ALDH3B1, UROD, SOAT1, SOAT2, GPAT4, ENSRROG00000028873, GPAT3, GLB1, RRM1, RRM2, RRM2B, TXN2, ENSRROG00000028656, TXNRD2, ACOX1, ACOX3, BCKDHB, BCKDHA, DLD, ACE2, NLN, CNP, LOC104674109, ENSRROG00000043916, LOC104660034, CMA1, CPA6, CPA5, CPA1, CPA2, TPP1, LOC104667781, LOC104666351, ENSRROG00000039620, LOC104667780, LOC104675473, LOC104673585, KL, LOC104667968, LOC104682154, LOC104681109, LOC104680852